2219225.11 (emmamglass/ProbioticsAndWomensHealth): Fluorobenzoate degradation
Organism: Pseudomonas asiatica
13 reactions and 15 genes.
The model file names no subsystems; reactions are grouped by the subsystem or pathway that their identifiers have in BiGG, VMH, KEGG or MetaCyc, so a group may be only a fragment of its pathway.
Gene identifiers with a prefix, such as ppuh:B479_15785, appear to be sequence matches in KEGG and can belong to other species.

- 4-Fluoromuconolactone -> 3-Fluoro-cis,cis-muconate + H+ in the cytosol. 4-fluoromuconolactone lyase (decyclizing) (EC 5.5.1.1), encoded by ppuh:B479_15785.
- 4-Fluorocatechol + O2 <-> 3-Fluoro-cis,cis-muconate + 2 H+ in the cytosol. 4-fluorocatechol:oxygen 1,2-oxidoreductase (EC 1.13.11.1), encoded by ppt:PPS_3179 or ppuh:B479_13450.
- 5-Fluoromuconolactone + H2O <-> F- + 2 H+ + Maleylacetate in the cytosol. 5-fluoromuconolactone lactonohydrolase (EC 3.1.1.45), encoded by iod:EJO50_03545 or srub:C2R22_03425 or hyr:BSY239_2371 or llu:AKJ09_01258 or cyh:Cyan8802_2805 or moc:BB934_10560 or xba:C7S18_18470.
- H2O + 4-Fluoromuconolactone <-> 2 H+ + F- + Maleylacetate in the cytosol. 4-fluoromuconolactone lactonohydrolase (EC 3.1.1.45), encoded by iod:EJO50_03545 or srub:C2R22_03425 or hyr:BSY239_2371 or llu:AKJ09_01258 or cyh:Cyan8802_2805 or moc:BB934_10560 or xba:C7S18_18470.
- 4-Fluorobenzoate + NADH + O2 + H+ <-> 4-Fluorocyclohexadiene-cis,cis-1,2-diol-1-carboxylate + NAD in the cytosol. 4-fluorobenzoate,NADH:oxygen oxidoreductase (1,2-hydroxylating) (EC 1.14.12.10), encoded by ppuh:B479_13470 or hoh:Hoch_5279 or ppuh:B479_13465 or ppuh:B479_13475.
- NAD + 4-Fluorocyclohexadiene-cis,cis-1,2-diol-1-carboxylate <-> NADH + CO2 + 4-Fluorocatechol in the cytosol. 4-Fluorocyclohexadiene-Cis,Cis-1,2-Diol-1-Carboxylate:Nad+Oxidoreductase (Decarboxylating) (EC 1.3.1.25), encoded by ppt:PPS_2762.
- NAD + 5-Fluorocyclohexadiene-cis,cis-1,2-diol-1-carboxylate <-> NADH + CO2 + 4-Fluorocatechol in the cytosol. 5-Fluorocyclohexadiene-Cis,Cis-1,2-Diol-1-Carboxylate:Nad+Oxidoreductase (Decarboxylating) (EC 1.3.1.25), encoded by ppt:PPS_2762.
- 2-Fluorobenzoate + NADH + O2 + H+ <-> 2-Fluorocyclohexadiene-cis,cis-1,2-diol-1-carboxylate + NAD in the cytosol. 2-fluorobenzoate,NADH:oxygen oxidoreductase (1,2-hydroxylating) (EC 1.14.12.10), encoded by ppuh:B479_13470 or hoh:Hoch_5279 or ppuh:B479_13465 or ppuh:B479_13475.
- 3-Fluorobenzoate + NADH + O2 + H+ <-> 3-Fluorocyclohexadiene-cis,cis-1,2-diol-1-carboxylate + NAD in the cytosol. 3-fluorobenzoate,NADH:oxygen oxidoreductase (1,2-hydroxylating) (EC 1.14.12.10), encoded by ppuh:B479_13470 or hoh:Hoch_5279 or ppuh:B479_13465 or ppuh:B479_13475.
- NAD + 3-Fluorocyclohexadiene-cis,cis-1,2-diol-1-carboxylate <-> 3-Fluorocatechol + NADH + CO2 in the cytosol. 3-Fluorocyclohexadiene-Cis,Cis-1,2-Diol-1-Carboxylate:Nad+Oxidoreductase (Decarboxylating) (EC 1.3.1.25), encoded by ppt:PPS_2762.
- 3-Fluorocatechol + O2 <-> 2-Fluoro-cis,cis-muconate + 2 H+ in the cytosol. 3-fluorocatechol:oxygen 1,2-oxidoreductase (EC 1.13.11.1), encoded by ppt:PPS_3179 or ppuh:B479_13450.
- NADH + O2 + H+ + 2-Fluorobenzoate <-> 6-Fluorocyclohexadiene-cis,cis-1,2-diol-1-carboxylate + NAD in the cytosol. 2-fluorobenzoate,NADH:oxygen oxidoreductase (1,2-hydroxylating) (EC 1.14.12.10), encoded by ppuh:B479_13470 or hoh:Hoch_5279 or ppuh:B479_13465 or ppuh:B479_13475.
- NADH + O2 + H+ + 3-Fluorobenzoate <-> 5-Fluorocyclohexadiene-cis,cis-1,2-diol-1-carboxylate + NAD in the cytosol. 3-fluorobenzoate,NADH:oxygen oxidoreductase (1,2-hydroxylating) (EC 1.14.12.10), encoded by ppuh:B479_13470 or hoh:Hoch_5279 or ppuh:B479_13465 or ppuh:B479_13475.

Genes: ppuh:B479_15785, iod:EJO50_03545, srub:C2R22_03425, hyr:BSY239_2371, llu:AKJ09_01258, cyh:Cyan8802_2805, moc:BB934_10560, xba:C7S18_18470, ppuh:B479_13470, hoh:Hoch_5279, ppuh:B479_13465, ppuh:B479_13475, ppt:PPS_3179, ppuh:B479_13450, ppt:PPS_2762